Ubiquinone biosynthesis in Methylotenera mobilis JLW8

Class: Cofactor biosynthesis. Proteins placed by automatic annotation (unreviewed entries).

Member: chorismate lyase (EC 4.1.3.40). Genes: ubiC (Mmol_0188, C6WYX3)
  chorismate = 4-hydroxybenzoate + pyruvate [RHEA:16505]
Member: 4-hydroxybenzoate polyprenyltransferase (EC 2.5.1.39). Genes: ubiA (Mmol_0189, C6WYX4)
  all-trans-octaprenyl diphosphate + 4-hydroxybenzoate = 4-hydroxy-3-(all-trans-octaprenyl)benzoate + diphosphate [RHEA:27782]
Member: 2-methoxy-6-polyprenyl-1,4-benzoquinol methylase (EC 2.1.1.201); demethylmenaquinone methyltransferase (EC 2.1.1.163). Genes: ubiE (Mmol_1817, C6WXS2)
  a 2-methoxy-6-(all-trans-polyprenyl)benzene-1,4-diol + S-adenosyl-L-methionine = a 5-methoxy-2-methyl-3-(all-trans-polyprenyl)benzene-1,4-diol + S-adenosyl-L-homocysteine + H(+) [RHEA:28286]
  a 2-demethylmenaquinol + S-adenosyl-L-methionine = a menaquinol + S-adenosyl-L-homocysteine + H(+) [RHEA:42640]
Member: 3-demethylubiquinol 3-O-methyltransferase (EC 2.1.1.64); 2-polyprenyl-6-hydroxyphenol methylase (EC 2.1.1.222). Genes: ubiG (Mmol_0902, C6WV62)
  a 3-demethylubiquinol + S-adenosyl-L-methionine = a ubiquinol + S-adenosyl-L-homocysteine + H(+) [RHEA:44380]
  a 3-(all-trans-polyprenyl)benzene-1,2-diol + S-adenosyl-L-methionine = a 2-methoxy-6-(all-trans-polyprenyl)phenol + S-adenosyl-L-homocysteine + H(+) [RHEA:31411]
Member: 3-demethoxyubiquinol 3-hydroxylase (EC 1.14.99.60). Genes: coq7 (Mmol_0439, C6WTM7)
  a 5-methoxy-2-methyl-3-(all-trans-polyprenyl)benzene-1,4-diol + AH2 + O2 = a 3-demethylubiquinol + A + H2O [RHEA:50908]
Other members. Genes: ubiK (Mmol_2288, C6WTP9), Mmol_0591 (C6WUA2), Mmol_0592 (C6WUA3), ubiJ (Mmol_1818, C6WXS3), Mmol_1819 (C6WXS4), Mmol_0124 (C6WYQ9)
